IMP biosynthesis via salvage pathway in Nibribacter ruber

Class: Purine metabolism. Proteins placed by automatic annotation (unreviewed entries).

Sub-pathway: IMP from hypoxanthine
Step 1 of 1: hypoxanthine phosphoribosyltransferase (EC 2.4.2.8). Genes: hpt (GU926_17140, A0A6P1P404)
  IMP + diphosphate = hypoxanthine + 5-phospho-alpha-D-ribose 1-diphosphate [RHEA:17973]
  GMP + diphosphate = guanine + 5-phospho-alpha-D-ribose 1-diphosphate [RHEA:25424]
